Clusters of the STRING functional association network
Organism: Solanum tuberosum

Mixed, incl. Demethylase activity, and mRNA methylation: M0ZPA7_SOLTU, M0ZQZ1_SOLTU, M0ZVP8_SOLTU, M0ZWF9_SOLTU, M0ZWU7_SOLTU, M0ZYX7_SOLTU, M1AFZ6_SOLTU, M1APF4_SOLTU, M1AWC8_SOLTU, M1B1Y9_SOLTU, M1B2D6_SOLTU, M1B316_SOLTU, M1B317_SOLTU, M1B8F5_SOLTU, M1BB20_SOLTU, M1BCY1_SOLTU, M1BJD7_SOLTU, M1BJM2_SOLTU, M1BSA9_SOLTU, M1BT87_SOLTU, M1BT88_SOLTU, M1BX77_SOLTU, M1BYH7_SOLTU, M1C501_SOLTU, M1C503_SOLTU, M1C750_SOLTU, M1C7D5_SOLTU, M1C7V2_SOLTU, M1CBM8_SOLTU, M1CJ08_SOLTU, M1CNZ6_SOLTU, M1CS54_SOLTU, M1CS57_SOLTU, M1CU89_SOLTU, M1CVC8_SOLTU, M1CVV5_SOLTU, M1CWG9_SOLTU, M1CZA9_SOLTU, M1D1L7_SOLTU, M1D2N3_SOLTU, M1D554_SOLTU, M1DED4_SOLTU, M1DNP2_SOLTU, M1DRY1_SOLTU, M1DWI3_SOLTU
Mixed, incl. mRNA methylation, and Alpha-ketoglutarate-dependent dioxygenase AlkB-like superfamily: M0ZQZ1_SOLTU, M0ZVP8_SOLTU, M0ZWU7_SOLTU, M0ZYX7_SOLTU, M1APF4_SOLTU, M1AWC8_SOLTU, M1B8F5_SOLTU, M1BCY1_SOLTU, M1BJD7_SOLTU, M1BSA9_SOLTU, M1BT87_SOLTU, M1BT88_SOLTU, M1BYH7_SOLTU, M1C501_SOLTU, M1C503_SOLTU, M1C750_SOLTU, M1C7D5_SOLTU, M1C7V2_SOLTU, M1CBM8_SOLTU, M1CJ08_SOLTU, M1CNZ6_SOLTU, M1CS54_SOLTU, M1CS57_SOLTU, M1CVC8_SOLTU, M1CVV5_SOLTU, M1CWG9_SOLTU, M1CZA9_SOLTU, M1D2N3_SOLTU, M1D554_SOLTU, M1DWI3_SOLTU
Mixed, incl. mRNA methylation, and Alpha-ketoglutarate-dependent dioxygenase AlkB-like superfamily: M0ZQZ1_SOLTU, M0ZVP8_SOLTU, M0ZWU7_SOLTU, M0ZYX7_SOLTU, M1B8F5_SOLTU, M1BCY1_SOLTU, M1BJD7_SOLTU, M1BSA9_SOLTU, M1BT87_SOLTU, M1BT88_SOLTU, M1BYH7_SOLTU, M1C501_SOLTU, M1C503_SOLTU, M1C750_SOLTU, M1C7V2_SOLTU, M1CBM8_SOLTU, M1CJ08_SOLTU, M1CNZ6_SOLTU, M1CS54_SOLTU, M1CS57_SOLTU, M1CVC8_SOLTU, M1CWG9_SOLTU
mRNA methylation, and METTL16/RlmF family: M0ZQZ1_SOLTU, M0ZWU7_SOLTU, M0ZYX7_SOLTU, M1B8F5_SOLTU, M1BJD7_SOLTU, M1BSA9_SOLTU, M1BT87_SOLTU, M1BT88_SOLTU, M1BYH7_SOLTU, M1C501_SOLTU, M1C503_SOLTU, M1CBM8_SOLTU, M1CNZ6_SOLTU, M1CS54_SOLTU, M1CS57_SOLTU
mRNA methylation: M0ZQZ1_SOLTU, M0ZYX7_SOLTU, M1B8F5_SOLTU, M1BJD7_SOLTU, M1BSA9_SOLTU, M1BT87_SOLTU, M1BT88_SOLTU, M1C501_SOLTU, M1C503_SOLTU, M1CBM8_SOLTU
mRNA editing complex: M0ZYX7_SOLTU, M1B8F5_SOLTU, M1BJD7_SOLTU, M1C501_SOLTU, M1C503_SOLTU
Peptidyl-diphthamide metabolic process, and Elongation Factor G, domain II: M0ZTG0_SOLTU, M0ZWR5_SOLTU, M1A0N5_SOLTU, M1A6T5_SOLTU, M1ATJ6_SOLTU, M1BEB0_SOLTU, M1BND0_SOLTU, M1BND1_SOLTU
Vacuolar protein sorting-associated protein 62, and RNA demethylase ALKBH9B/ALKBH10B-like: M1APF4_SOLTU, M1AWC8_SOLTU, M1CVV5_SOLTU, M1D2N3_SOLTU, M1D554_SOLTU
Protein dealkylation, and Ion channel CASTOR/POLLUX/SYM8-like: M0ZPA7_SOLTU, M0ZWF9_SOLTU, M1AFZ6_SOLTU, M1B1Y9_SOLTU, M1B2D6_SOLTU, M1B316_SOLTU, M1B317_SOLTU, M1BB20_SOLTU, M1BJM2_SOLTU, M1BX77_SOLTU, M1CU89_SOLTU, M1D1L7_SOLTU, M1DED4_SOLTU, M1DNP2_SOLTU, M1DRY1_SOLTU
Mixed, incl. Cupin-like domain 8, and Ion channel CASTOR/POLLUX/SYM8-like: M0ZPA7_SOLTU, M0ZWF9_SOLTU, M1AFZ6_SOLTU, M1B1Y9_SOLTU, M1B317_SOLTU, M1BB20_SOLTU, M1BJM2_SOLTU, M1BX77_SOLTU, M1CU89_SOLTU, M1D1L7_SOLTU
Ion channel CASTOR/POLLUX/SYM8-like, and MYND finger: M0ZWF9_SOLTU, M1AFZ6_SOLTU, M1BB20_SOLTU, M1CU89_SOLTU, M1D1L7_SOLTU
Mixed, incl. Lysine methyltransferase, and Metabolism of amine-derived hormones: M0ZJS1_SOLTU, M0ZLA9_SOLTU, M0ZRA0_SOLTU, M0ZRQ2_SOLTU, M0ZSX5_SOLTU, M0ZVX0_SOLTU, M0ZZ18_SOLTU, M1A0C0_SOLTU, M1A2N4_SOLTU, M1A4D8_SOLTU, M1A6Y8_SOLTU, M1A8X1_SOLTU, M1ADB4_SOLTU, M1AJW3_SOLTU, M1ALD8_SOLTU, M1B627_SOLTU, M1B7Q6_SOLTU, M1BE04_SOLTU, M1BE94_SOLTU, M1BFZ8_SOLTU, M1BJZ1_SOLTU, PDR3, M1BMN8_SOLTU, M1BMP4_SOLTU, M1BQ09_SOLTU, M1BS05_SOLTU, M1C026_SOLTU, M1C083_SOLTU, M1C5E9_SOLTU, M1C7E7_SOLTU, M1CD02_SOLTU, M1CI48_SOLTU, M1CK10_SOLTU, M1CL80_SOLTU, M1CLF5_SOLTU, M1CLU5_SOLTU, M1CLV6_SOLTU, M1CVA8_SOLTU, M1D0F7_SOLTU, M1D271_SOLTU, M1DD45_SOLTU, M1DHQ3_SOLTU, M1DS01_SOLTU
Mixed, incl. Lysine methyltransferase, and Methyltransferase domain: M0ZJS1_SOLTU, M0ZLA9_SOLTU, M0ZRQ2_SOLTU, M0ZVX0_SOLTU, M0ZZ18_SOLTU, M1A0C0_SOLTU, M1A4D8_SOLTU, M1A6Y8_SOLTU, M1ADB4_SOLTU, M1AJW3_SOLTU, M1B627_SOLTU, M1B7Q6_SOLTU, M1BE04_SOLTU, M1BMN8_SOLTU, M1BMP4_SOLTU, M1BS05_SOLTU, M1C026_SOLTU, M1C5E9_SOLTU, M1C7E7_SOLTU, M1CK10_SOLTU, M1CLU5_SOLTU, M1D0F7_SOLTU, M1DD45_SOLTU, M1DS01_SOLTU
Mixed, incl. Lysine methyltransferase, and Methyltransferase domain: M0ZJS1_SOLTU, M0ZRQ2_SOLTU, M0ZVX0_SOLTU, M1A0C0_SOLTU, M1A4D8_SOLTU, M1ADB4_SOLTU, M1AJW3_SOLTU, M1B627_SOLTU, M1BE04_SOLTU, M1BMN8_SOLTU, M1BMP4_SOLTU, M1BS05_SOLTU, M1C026_SOLTU, M1C5E9_SOLTU, M1C7E7_SOLTU, M1CK10_SOLTU, M1CLU5_SOLTU, M1D0F7_SOLTU, M1DS01_SOLTU
Lysine methyltransferase, and Methyltransferase domain: M0ZRQ2_SOLTU, M0ZVX0_SOLTU, M1A0C0_SOLTU, M1A4D8_SOLTU, M1AJW3_SOLTU, M1B627_SOLTU, M1BE04_SOLTU, M1BMN8_SOLTU, M1BS05_SOLTU, M1C026_SOLTU, M1C5E9_SOLTU, M1CK10_SOLTU, M1D0F7_SOLTU
Lysine methyltransferase, and Protein-lysine N-methyltransferase Efm4/METTL10: M0ZRQ2_SOLTU, M1A0C0_SOLTU, M1A4D8_SOLTU, M1C5E9_SOLTU, M1CK10_SOLTU, M1D0F7_SOLTU
Mostly uncharacterized, incl. SBP domain, and Methyltransferase domain: M0ZSX5_SOLTU, M1A2N4_SOLTU, M1A8X1_SOLTU, M1BE94_SOLTU, M1BFZ8_SOLTU, M1BJZ1_SOLTU, PDR3, M1BQ09_SOLTU, M1C083_SOLTU, M1CD02_SOLTU, M1CI48_SOLTU, M1CL80_SOLTU, M1CLF5_SOLTU, M1CLV6_SOLTU, M1CVA8_SOLTU, M1D271_SOLTU
Mixed, incl. Methyltransferase domain, and BPM, C-terminal: M1A2N4_SOLTU, M1A8X1_SOLTU, PDR3, M1BQ09_SOLTU, M1C083_SOLTU, M1CD02_SOLTU, M1CI48_SOLTU, M1CLF5_SOLTU, M1CVA8_SOLTU, M1D271_SOLTU
Mixed, incl. BPM, C-terminal, and Spermine/spermidine synthase domain: M1A2N4_SOLTU, M1C083_SOLTU, M1CI48_SOLTU, M1CLF5_SOLTU, M1D271_SOLTU
Mixed, incl. O-methyltransferase domain, and O-malonyltransferase activity: M0ZJT0_SOLTU, M0ZJT1_SOLTU, M0ZL78_SOLTU, M0ZLA8_SOLTU, M0ZLR9_SOLTU, M0ZZ16_SOLTU, M1A2T8_SOLTU, M1A7W9_SOLTU, M1A9D2_SOLTU, M1ACR4_SOLTU, M1AEB9_SOLTU, M1AEE9_SOLTU, M1APJ7_SOLTU, M1AQ10_SOLTU, M1AQ84_SOLTU, M1AVK2_SOLTU, M1AVK4_SOLTU, M1B5N3_SOLTU, M1BHX0_SOLTU, M1BLR4_SOLTU, M1BNM1_SOLTU, M1BS72_SOLTU, M1BXU1_SOLTU, M1BZ68_SOLTU, M1C1C4_SOLTU, M1C3S9_SOLTU, M1C480_SOLTU, M1CC38_SOLTU, M1CEW2_SOLTU, M1CEW3_SOLTU, M1CFP5_SOLTU, M1CFP7_SOLTU, M1CI69_SOLTU, M1CPA4_SOLTU, M1CUQ5_SOLTU, M1CUQ6_SOLTU, M1D3K7_SOLTU, M1D4I1_SOLTU, M1D6S0_SOLTU, M1D6T3_SOLTU, M1D8J3_SOLTU, M1DGS7_SOLTU, M1DS81_SOLTU
O-methyltransferase domain, and O-malonyltransferase activity: M0ZJT0_SOLTU, M0ZJT1_SOLTU, M0ZLA8_SOLTU, M0ZLR9_SOLTU, M1A2T8_SOLTU, M1A7W9_SOLTU, M1ACR4_SOLTU, M1AEB9_SOLTU, M1AEE9_SOLTU, M1APJ7_SOLTU, M1AVK4_SOLTU, M1BHX0_SOLTU, M1BLR4_SOLTU, M1BNM1_SOLTU, M1BS72_SOLTU, M1BXU1_SOLTU, M1BZ68_SOLTU, M1CC38_SOLTU, M1CEW2_SOLTU, M1CEW3_SOLTU, M1CFP5_SOLTU, M1CUQ5_SOLTU, M1CUQ6_SOLTU, M1D3K7_SOLTU, M1D4I1_SOLTU, M1D6S0_SOLTU, M1D6T3_SOLTU, M1D8J3_SOLTU, M1DGS7_SOLTU
Mixed, incl. Dimerisation domain, and O-malonyltransferase activity: M0ZJT0_SOLTU, M0ZLR9_SOLTU, M1A2T8_SOLTU, M1A7W9_SOLTU, M1ACR4_SOLTU, M1AEB9_SOLTU, M1AEE9_SOLTU, M1BHX0_SOLTU, M1BNM1_SOLTU, M1BXU1_SOLTU, M1BZ68_SOLTU, M1CC38_SOLTU, M1CEW2_SOLTU, M1CEW3_SOLTU, M1CFP5_SOLTU, M1CUQ5_SOLTU, M1D4I1_SOLTU, M1D6S0_SOLTU, M1DGS7_SOLTU
O-malonyltransferase activity, and Dimerisation domain: M0ZJT0_SOLTU, M0ZLR9_SOLTU, M1A7W9_SOLTU, M1ACR4_SOLTU, M1AEE9_SOLTU, M1BHX0_SOLTU, M1CEW3_SOLTU, M1CUQ5_SOLTU, M1D4I1_SOLTU, M1D6S0_SOLTU, M1DGS7_SOLTU
O-malonyltransferase activity, and Acidic amino acid transmembrane transporter activity: M1ACR4_SOLTU, M1AEE9_SOLTU, M1BHX0_SOLTU, M1D4I1_SOLTU, M1DGS7_SOLTU
Mixed, incl. Response to chitin, and Dimerisation domain: M1AEB9_SOLTU, M1BNM1_SOLTU, M1BXU1_SOLTU, M1BZ68_SOLTU, M1CEW2_SOLTU, M1CFP5_SOLTU
O-methyltransferase domain: M0ZJT1_SOLTU, M0ZLA8_SOLTU, M1APJ7_SOLTU, M1AVK4_SOLTU, M1BLR4_SOLTU, M1BS72_SOLTU, M1CUQ6_SOLTU, M1D3K7_SOLTU, M1D6T3_SOLTU, M1D8J3_SOLTU
O-methyltransferase domain: M0ZJT1_SOLTU, M1APJ7_SOLTU, M1BLR4_SOLTU, M1D3K7_SOLTU, M1D8J3_SOLTU
Endoplasmic reticulum protein-containing complex, and STE20-related kinase adapter protein alpha/beta-like: K7W5R9_SOLTU, K7WVC7_SOLTU, M0ZH95_SOLTU, M0ZMX8_SOLTU, M0ZPP1_SOLTU, M0ZS50_SOLTU, M0ZX09_SOLTU, M0ZZF4_SOLTU, M1A643_SOLTU, M1A9W3_SOLTU, M1A9X5_SOLTU, M1A9X7_SOLTU, M1AA41_SOLTU, M1ABD9_SOLTU, M1AC79_SOLTU, M1AFN4_SOLTU, M1AGM8_SOLTU, M1AHM2_SOLTU, M1AKC5_SOLTU, M1ALV3_SOLTU, M1AN00_SOLTU, M1APJ3_SOLTU, M1AQ69_SOLTU, M1AVW2_SOLTU, M1AZN8_SOLTU, M1B6P4_SOLTU, M1B835_SOLTU, M1B907_SOLTU, M1B9N6_SOLTU, M1BL40_SOLTU, M1BR90_SOLTU, M1BRB3_SOLTU, M1BSN9_SOLTU, M1BWU4_SOLTU, M1C511_SOLTU, M1C861_SOLTU, M1C8P1_SOLTU, M1CBT5_SOLTU, M1CHJ9_SOLTU, M1CKS0_SOLTU, M1CMI6_SOLTU, M1CRG7_SOLTU, M1CTM8_SOLTU, M1CU30_SOLTU, M1CXI9_SOLTU, M1CZK2_SOLTU, M1D9P2_SOLTU, M1DA82_SOLTU, M1DB08_SOLTU, M1DLL0_SOLTU, M1DYD5_SOLTU
O-methyltransferase domain: M0ZLA8_SOLTU, M1AVK4_SOLTU, M1BS72_SOLTU, M1CUQ6_SOLTU, M1D6T3_SOLTU
Mixed, incl. Glycoside hydrolase, family 35, conserved site, and Strigolactone metabolic process: M0ZL78_SOLTU, M0ZZ16_SOLTU, M1A9D2_SOLTU, M1AQ10_SOLTU, M1AVK2_SOLTU, M1B5N3_SOLTU, M1C1C4_SOLTU, M1C480_SOLTU, M1CFP7_SOLTU, M1CI69_SOLTU, M1DS81_SOLTU
Mixed, incl. Oligosaccharyltransferase complex, and Post-translational protein targeting to endoplasmic reticulum membrane: M0ZH95_SOLTU, M0ZMX8_SOLTU, M0ZPP1_SOLTU, M0ZS50_SOLTU, M0ZZF4_SOLTU, M1A643_SOLTU, M1A9W3_SOLTU, M1A9X5_SOLTU, M1A9X7_SOLTU, M1AA41_SOLTU, M1ABD9_SOLTU, M1AC79_SOLTU, M1AHM2_SOLTU, M1AKC5_SOLTU, M1ALV3_SOLTU, M1AN00_SOLTU, M1APJ3_SOLTU, M1AQ69_SOLTU, M1AVW2_SOLTU, M1B6P4_SOLTU, M1B835_SOLTU, M1B9N6_SOLTU, M1BL40_SOLTU, M1BR90_SOLTU, M1BRB3_SOLTU, M1BSN9_SOLTU, M1BWU4_SOLTU, M1C511_SOLTU, M1C861_SOLTU, M1CKS0_SOLTU, M1CMI6_SOLTU, M1CRG7_SOLTU, M1CTM8_SOLTU, M1D9P2_SOLTU, M1DA82_SOLTU, M1DB08_SOLTU, M1DLL0_SOLTU, M1DYD5_SOLTU
Mixed, incl. Glycoside hydrolase, family 35, conserved site, and Strigolactone metabolic process: M0ZL78_SOLTU, M1A9D2_SOLTU, M1AQ10_SOLTU, M1C1C4_SOLTU, M1C480_SOLTU, M1CI69_SOLTU
Mixed, incl. Plant-type primary cell wall biogenesis, and Protein of unknown function (DUF616): M0ZM36_SOLTU, M0ZRW9_SOLTU, M0ZUZ6_SOLTU, M0ZV36_SOLTU, M0ZVT5_SOLTU, M0ZW49_SOLTU, M0ZXJ5_SOLTU, M0ZZD3_SOLTU, STCESA1, STCESA3, M1AE39_SOLTU, M1AFD0_SOLTU, M1AI23_SOLTU, M1AJ52_SOLTU, M1AK99_SOLTU, M1ALD0_SOLTU, M1AND6_SOLTU, STCESA4, M1AR52_SOLTU, M1AWH4_SOLTU, M1AX82_SOLTU, M1AZ21_SOLTU, M1B2N8_SOLTU, M1B698_SOLTU, M1B9S3_SOLTU, M1BAW3_SOLTU, M1BAX0_SOLTU, M1BDS4_SOLTU, M1BEF9_SOLTU, M1BJW0_SOLTU, M1BL37_SOLTU, M1BNJ4_SOLTU, M1BPC6_SOLTU, M1BRQ6_SOLTU, STCESA2, M1BX29_SOLTU, M1C171_SOLTU, M1C174_SOLTU, M1C1F7_SOLTU, M1C207_SOLTU, M1C2J4_SOLTU, M1C369_SOLTU, M1C5C7_SOLTU, M1CCS7_SOLTU, M1CJ53_SOLTU, M1CLK4_SOLTU, M1CMD8_SOLTU, M1CUD3_SOLTU, M1CWR9_SOLTU, M1D1Q8_SOLTU, M1D6K8_SOLTU
Mixed, incl. Glycosyl transferase family group 2, and Protein of unknown function (DUF616): M0ZM36_SOLTU, M0ZRW9_SOLTU, M0ZUZ6_SOLTU, M0ZV36_SOLTU, M0ZVT5_SOLTU, M0ZXJ5_SOLTU, M0ZZD3_SOLTU, STCESA1, STCESA3, M1AE39_SOLTU, M1AFD0_SOLTU, M1AI23_SOLTU, M1AJ52_SOLTU, M1AK99_SOLTU, M1ALD0_SOLTU, M1AND6_SOLTU, STCESA4, M1AR52_SOLTU, M1AX82_SOLTU, M1AZ21_SOLTU, M1B2N8_SOLTU, M1B698_SOLTU, M1B9S3_SOLTU, M1BAW3_SOLTU, M1BAX0_SOLTU, M1BDS4_SOLTU, M1BJW0_SOLTU, M1BL37_SOLTU, M1BNJ4_SOLTU, M1BPC6_SOLTU, M1BRQ6_SOLTU, STCESA2, M1BX29_SOLTU, M1C171_SOLTU, M1C174_SOLTU, M1C1F7_SOLTU, M1C369_SOLTU, M1C5C7_SOLTU, M1CCS7_SOLTU, M1CJ53_SOLTU, M1CLK4_SOLTU, M1CMD8_SOLTU, M1CUD3_SOLTU, M1CWR9_SOLTU, M1D1Q8_SOLTU
Mixed, incl. Glycosyl transferase family group 2, and Protein of unknown function (DUF616): M0ZM36_SOLTU, M0ZRW9_SOLTU, M0ZUZ6_SOLTU, M0ZV36_SOLTU, M0ZVT5_SOLTU, M0ZXJ5_SOLTU, M0ZZD3_SOLTU, STCESA1, STCESA3, M1AE39_SOLTU, M1AFD0_SOLTU, M1AI23_SOLTU, M1AJ52_SOLTU, M1AK99_SOLTU, M1ALD0_SOLTU, STCESA4, M1AR52_SOLTU, M1AX82_SOLTU, M1AZ21_SOLTU, M1B2N8_SOLTU, M1B698_SOLTU, M1BAW3_SOLTU, M1BDS4_SOLTU, M1BJW0_SOLTU, M1BL37_SOLTU, M1BNJ4_SOLTU, M1BPC6_SOLTU, M1BRQ6_SOLTU, STCESA2, M1BX29_SOLTU, M1C1F7_SOLTU, M1C369_SOLTU, M1C5C7_SOLTU, M1CCS7_SOLTU, M1CJ53_SOLTU, M1CUD3_SOLTU, M1CWR9_SOLTU, M1D1Q8_SOLTU
Mixed, incl. Glycosyl transferase family group 2, and Protein of unknown function (DUF616): M0ZM36_SOLTU, M0ZRW9_SOLTU, M0ZUZ6_SOLTU, M0ZV36_SOLTU, M0ZVT5_SOLTU, M0ZXJ5_SOLTU, M0ZZD3_SOLTU, STCESA1, STCESA3, M1AE39_SOLTU, M1AFD0_SOLTU, M1AK99_SOLTU, M1ALD0_SOLTU, STCESA4, M1AR52_SOLTU, M1AX82_SOLTU, M1AZ21_SOLTU, M1B2N8_SOLTU, M1BDS4_SOLTU, M1BJW0_SOLTU, M1BL37_SOLTU, M1BNJ4_SOLTU, M1BPC6_SOLTU, M1BRQ6_SOLTU, STCESA2, M1C1F7_SOLTU, M1C369_SOLTU, M1C5C7_SOLTU, M1CCS7_SOLTU, M1CJ53_SOLTU, M1CUD3_SOLTU, M1CWR9_SOLTU, M1D1Q8_SOLTU
Post-translational protein targeting to membrane, translocation, and STE20-related kinase adapter protein alpha/beta-like: M0ZS50_SOLTU, M1A9W3_SOLTU, M1ABD9_SOLTU, M1AKC5_SOLTU, M1AQ69_SOLTU, M1AVW2_SOLTU, M1B835_SOLTU, M1BR90_SOLTU, M1BWU4_SOLTU, M1CKS0_SOLTU, M1CMI6_SOLTU, M1CRG7_SOLTU, M1D9P2_SOLTU, M1DA82_SOLTU, M1DB08_SOLTU, M1DLL0_SOLTU, M1DYD5_SOLTU
Mixed, incl. Glycosyl transferase family group 2, and Protein of unknown function (DUF616): M0ZM36_SOLTU, M0ZRW9_SOLTU, M0ZUZ6_SOLTU, M0ZV36_SOLTU, M0ZVT5_SOLTU, M0ZXJ5_SOLTU, STCESA1, STCESA3, M1AE39_SOLTU, M1AFD0_SOLTU, M1AK99_SOLTU, M1ALD0_SOLTU, STCESA4, M1AR52_SOLTU, M1AX82_SOLTU, M1AZ21_SOLTU, M1B2N8_SOLTU, M1BJW0_SOLTU, M1BL37_SOLTU, M1BNJ4_SOLTU, M1BPC6_SOLTU, M1BRQ6_SOLTU, STCESA2, M1C369_SOLTU, M1CJ53_SOLTU, M1CUD3_SOLTU, M1CWR9_SOLTU, M1D1Q8_SOLTU
Mixed, incl. Glycosyl transferase family group 2, and Protein of unknown function (DUF616): M0ZM36_SOLTU, M0ZV36_SOLTU, M0ZVT5_SOLTU, M0ZXJ5_SOLTU, STCESA1, STCESA3, M1AE39_SOLTU, M1AFD0_SOLTU, M1AK99_SOLTU, STCESA4, M1AR52_SOLTU, M1AX82_SOLTU, M1AZ21_SOLTU, M1B2N8_SOLTU, M1BJW0_SOLTU, M1BL37_SOLTU, M1BPC6_SOLTU, M1BRQ6_SOLTU, STCESA2, M1C369_SOLTU, M1CUD3_SOLTU, M1CWR9_SOLTU, M1D1Q8_SOLTU
Mixed, incl. Cellulose synthase, RING-type zinc finger, and Protein of unknown function (DUF616): M0ZVT5_SOLTU, M0ZXJ5_SOLTU, STCESA1, STCESA3, M1AE39_SOLTU, M1AK99_SOLTU, STCESA4, M1AR52_SOLTU, M1AX82_SOLTU, M1AZ21_SOLTU, M1B2N8_SOLTU, M1BJW0_SOLTU, STCESA2, M1C369_SOLTU, M1CUD3_SOLTU, M1CWR9_SOLTU, M1D1Q8_SOLTU
